Organism: Pichia inconspicua. Proteins placed by automatic annotation (unreviewed entries).

Sub-pathway: AMP from IMP
Step 1 of 2: adenylosuccinate synthase (EC 6.3.4.4). Genes: CANINC_003194 (A0A4T0WZI7)
  IMP + L-aspartate + GTP = N(6)-(1,2-dicarboxyethyl)-AMP + GDP + phosphate + 2 H(+) [RHEA:15753]
Step 2 of 2: adenylosuccinate lyase (EC 4.3.2.2). Genes: CANINC_001441 (A0A4V4NFY7)
  N(6)-(1,2-dicarboxyethyl)-AMP = fumarate + AMP [RHEA:16853]
  (2S)-2-[5-amino-1-(5-phospho-beta-D-ribosyl)imidazole-4-carboxamido]succinate = 5-amino-1-(5-phospho-beta-D-ribosyl)imidazole-4-carboxamide + fumarate [RHEA:23920]

Pathway: AMP biosynthesis via de novo pathway (purine metabolism) in Pichia inconspicua.
